Reactions with no subsystem in Oceanobacillus senegalensis Marseille P3587
Subsystem of EMBL GEMs Oceanobacillus senegalensis Marseille P3587, a genome-scale metabolic model of Oceanobacillus senegalensis Marseille P3587. It holds 27 reactions and 20 genes.

- L-Glutamate + Mercaptopyruvate -> 2-Oxoglutarate + L-Cysteine in the cytosol. Cysteine transaminase irreversible (EC 2.6.1.3), no gene assigned.
- 2 Reduced glutathione + S-Sulfo-L-cysteine <-> L-Cysteine + Oxidized glutathione + H+ + Sulfite in the cytosol. SCYSSL, no gene assigned.
- L-Cysteine + O-Succinyl-L-homoserine -> H+ + Succinate + L Cystathionine in the cytosol. O succinylhomoserine lyase  L cysteine, encoded by WP_085994075.1.
- H2O + L Cystathionine -> 2-Oxobutanoate + L-Cysteine + Ammonium in the cytosol. Cystathionine g lyase, encoded by WP_085994568.1.
- 0.000215957 10-Formyltetrahydrofolate + 0.497466 L-Alanine + 0.000215957 S-Adenosyl-L-methionine + 0.286451 L-Arginine + 0.233442 L-Asparagine + 0.233442 L-Aspartate + 52.4155 ATP + 0.00504062 Calcium + 0.00504062 Chloride + 0.000557809 CoA + 9.68419e-05 Co2+ + 0.129292 CTP + 0.000686609 Cu2+ + 0.0886878 L-Cysteine + 0.0253397 DATP + 0.0261638 DCTP + 0.0261638 DGTP + 0.0253397 DTTP + 0.000215957 FAD + 0.00650293 Fe2+ + 0.00756142 Fe3+ + 0.254849 L-Glutamine + 0.254849 L-Glutamate + 0.59329 Glycine + 0.208303 GTP + 47.0666 H2O + 0.0917461 L-Histidine + 0.281354 L-Isoleucine + 0.189029 Potassium + 0.436303 L-Leucine + 0.332324 L-Lysine + 0.148832 L-Methionine + 0.00840103 Magnesium + 0.000215957 5,10-Methylenetetrahydrofolate + 0.000669178 Mn2+ + 9.68419e-05 Menaquinol 8 + 0.00177318 NAD+ + 0.000432883 NADP+ + 0.179414 L-Phenylalanine + 0.214074 L-Proline + 0.000215957 Pyridoxal 5'-phosphate + 0.000215957 Riboflavin + 0.208977 L-Serine + 0.004201 Sulfate + 0.000215957 5,6,7,8-Tetrahydrofolate + 0.000215957 Thiamine diphosphate + 0.245675 L-Threonine + 0.0550478 L-Tryptophan + 0.133541 L-Tyrosine + 0.0968419 Undecaprenyl-diphospho-N-acetylmuramoyl-(N-acetylglucosamine)-L-ala-D-glu-meso-2,6-diaminopimeloyl-D-ala-D-ala + 0.139553 UTP + 0.409798 L-Valine + 0.000330231 Zinc -> 52.2462 ADP + 52.2462 H+ + 52.242 Phosphate + 0.749462 Diphosphate in the cytosol. Biomass reaction, no gene assigned.
- H2O + L Cystathionine -> L-Homocysteine + Ammonium + Pyruvate in the cytosol. Cystathionine b lyase, encoded by WP_085993572.1.
- (S)-3-Hydroxydodecanoyl-CoA <-> H2O + Trans Dodec 2 enoyl CoA in the cytosol. 3 hydroxyacyl CoA dehydratase  3 hydroxydodecanoyl CoA, encoded by WP_085991750.1 or WP_085992297.1.
- Reduced FMN + NADP+ -> FMN + H+ + NADPH in the cytosol. NAD(P)H-flavin oxidoreductase (EC 1.5.1.39), encoded by WP_085990873.1.
- H+ + NADH + 2 NADP+ + Ferredoxin (reduced form 4:2) -> NAD+ + 2 NADPH + Ferredoxin (oxidized form 4:2) in the cytosol. Ferredoxin : nadp reductase, encoded by WP_085993266.1.
- Oxidized glutathione + 2 H2O <-> 2 Reduced glutathione + Hydrogen peroxide in the extracellular space. Glutathione peroxidase, encoded by WP_085993460.1.
- Acetoacetyl-CoA + H+ + NADH <-> NAD+ + S 3 Hydroxybutyryl CoA in the cytosol. 3 hydroxyacyl CoA dehydrogenase  acetoacetyl CoA, encoded by WP_085991433.1 or WP_085994011.1.
- S 3 Hydroxybutyryl CoA <-> Crotonoyl-CoA + H2O in the cytosol. 3 hydroxyacyl CoA dehydratase  3 hydroxybutanoyl CoA, encoded by WP_085991750.1 or WP_085992297.1.
- 5-Formamido-1-(5-phospho-D-ribosyl)imidazole-4-carboxamide -> H2O + IMP in the cytosol. IMP cyclohydrolase (EC 3.5.4.10), encoded by WP_085993304.1.
- (S)-2-Acetolactate + H+ + NADPH -> (R)-2,3-Dihydroxy-3-methylbutanoate + NADP+ in the cytosol. Acetohydroxy acid isomeroreductase (EC 1.1.1.86), encoded by WP_085991246.1.
- 3-Oxohexanoyl-CoA + CoA -> Acetyl-CoA + Butanoyl-CoA in the cytosol. 3-ketoacyl-CoA thiolase (EC 2.3.1.9), encoded by WP_085990955.1.
- Acetoacetyl-CoA + Acetyl-CoA + H2O -> CoA + H+ + Hydroxymethylglutaryl CoA in the cytosol. Hydroxymethylglutaryl CoA synthase (ir) (EC 2.3.3.10), encoded by WP_085991595.1.
- 2 H+ + 2 NADPH + Hydroxymethylglutaryl CoA -> CoA + 2 NADP+ + R Mevalonate in the cytosol. Hydroxymethylglutaryl CoA reductase (ir) (EC 1.1.1.34), encoded by WP_085993615.1.
- 3-Oxooctanoyl-CoA + CoA -> Acetyl-CoA + Hexanoyl-CoA (n-C6:0CoA) in the cytosol. 3-ketoacyl-CoA thiolase (EC 2.3.1.9), encoded by WP_085990955.1.
- 3-Oxodecanoyl-CoA + CoA -> Acetyl-CoA + Octanoyl-CoA (n-C8:0CoA) in the cytosol. 3-ketoacyl-CoA thiolase (EC 2.3.1.9), encoded by WP_085990955.1.
- 3-Oxododecanoyl-CoA + CoA -> Acetyl-CoA + Decanoyl-CoA (n-C10:0CoA) in the cytosol. 3-ketoacyl-CoA thiolase (EC 2.3.1.9), encoded by WP_085990955.1.
- 3-Oxotetradecanoyl-CoA + CoA -> Acetyl-CoA + Dodecanoyl-CoA (n-C12:0CoA) in the cytosol. 3-ketoacyl-CoA thiolase (EC 2.3.1.9), encoded by WP_085990955.1.
- 3-Oxohexadecanoyl-CoA + CoA -> Acetyl-CoA + Tetradecanoyl-CoA (n-C14:0CoA) in the cytosol. 3-ketoacyl-CoA thiolase (EC 2.3.1.9), encoded by WP_085990955.1.
- CoA + NAD+ + 2R 2 Methyl 3 oxopropanoate -> CO2 + NADH + Propanoyl-CoA in the cytosol. Methylmalonate semialdehyde dehydrogenase, encoded by WP_085991017.1.
- H2O + 2-Oxopent-4-enoate -> 4-Hydroxy-2-oxopentanoate in the cytosol. OP4ENH3 (EC 4.2.1.80), encoded by WP_085993281.1.
- 4-Hydroxy-2-oxopentanoate -> Acetaldehyde + Pyruvate in the cytosol. HOPNTAL3 (EC 4.1.3.39), encoded by WP_085991384.1.
- 3-Phospho-D-glyceroyl phosphate + ADP <-> 3-Phospho-D-glycerate + ATP in the cytosol. Phosphoglycerate kinase, encoded by WP_085991392.1.
- 3-Phospho-D-glycerate <-> D-Glycerate 2-phosphate in the cytosol. Phosphoglycerate mutase (EC 5.4.2.12), encoded by WP_085991394.1.